salvigenin biosynthesis

Organism: Trifolium pratense
Source: RedcloverCyc enzyme list, placed on PMN pathways by enzyme name (computationally predicted pathway/genome database)

Identifier: PWY-7325
Pathway class: Flavone Biosynthesis
Linked pathways: naringenin -> flavonoid biosynthesis
Evidence in the reference record: computational

Summary (from the reference record of this pathway):
Salvigenin is a flavonoid found in sweet basil (Ocimum basilicum) and numerous other plant species [PMID 20804824, 21893325, 22923679]. Flavonoids are found throughout the plant kingdom where they play diverse and important physiological roles [PMID 21880658]. Many of these structurally diverse compounds also have an impact on human health and the enzymes involved in their production are attractive candidates for metabolic engineering [PMID 21732240]. Notably, salvigenin has neuroprotective effects, likely due to its antioxidant activity [PMID 22899171]. Flavone metabolism in basil appears to occur in complex manner. While apigenin appears to be a general precursor of this pathway multiple routes with varying orders of hydroxylation and methylation seem to be involved in the production of salvigenin [PMID 23184958]. A similar pattern is found in the downstream nevadensin biosynthesis pathway [PMID 23747095]. Both of these pathways take place in the peltate trichomes on basil leaves [PMID 23184958]. The pathway has been delineated based on the experimental approach of integrating biochemical, metabolic and transcript data which provide insights into substrate preferences for the various O-methyltransferases and metabolite fluxes within the metabolic network of salvigenin biosynthesis. The occurrence and availability of accumulating intermediates (genkwanin, apigenin-7,4'-dimethyl ether, ladanein, cirsimaritin and salvigenin) and key compounds such as apigenin and scutellarein 7-methyl ether obtained from metabolite profiles in connection with substrate affinities of 7-O (FOMT1+2), 6-O (FOMT4+6), and 4'-O-methyltransferases (FOMT3+5) directs the order of the metabolite decoration with methyl and hydroxyl groups in this pathway and indicates the most favorable biosynthetic route [PMID 22923679].

Steps:
1. (2S)-naringenin + dioxygen + NADPH => apigenin + NADP+ + 2 H2O (EC 1.14.13; RXN-7650)
   enzyme: apigenin synthase, encoded by TP57577_TGAC_V2_GENE1057
2. S-adenosyl-L-methionine + apigenin => S-adenosyl-L-homocysteine + genkwanin (EC 2.1.1; RXN-14661)
   no enzyme is linked to this step in the database
3. genkwanin + dioxygen + NADPH + H+ => scutellarein 7-methyl ether + H2O + NADP+ (EC 1.14.13; RXN-14748)
   enzyme: genkwanin 6-hydroxylase, encoded by TP57577_TGAC_V2_GENE19696, TP57577_TGAC_V2_GENE19702, TP57577_TGAC_V2_GENE28772, TP57577_TGAC_V2_GENE442, TP57577_TGAC_V2_GENE31468, TP57577_TGAC_V2_GENE19899, TP57577_TGAC_V2_GENE19902, TP57577_TGAC_V2_GENE19918, TP57577_TGAC_V2_GENE19919, TP57577_TGAC_V2_GENE15340, TP57577_TGAC_V2_GENE6169, TP57577_TGAC_V2_GENE20541, TP57577_TGAC_V2_GENE32600, TP57577_TGAC_V2_GENE32604
4. S-adenosyl-L-methionine + scutellarein 7-methyl ether => cirsimaritin + S-adenosyl-L-homocysteine + H+ (EC 2.1.1; RXN-15528)
   no enzyme is linked to this step in the database
5. S-adenosyl-L-methionine + cirsimaritin => salvigenin + S-adenosyl-L-homocysteine + H+ (EC 2.1.1; RXN-15530)
   no enzyme is linked to this step in the database
6. S-adenosyl-L-methionine + scutellarein 7-methyl ether => ladanein + S-adenosyl-L-homocysteine + H+ (EC 2.1.1; RXN-15529)
   no enzyme is linked to this step in the database
   follows step 3
7. S-adenosyl-L-methionine + genkwanin => H+ + apigenin-7,4'-dimethyl ether + S-adenosyl-L-homocysteine (EC 2.1.1; RXN-14750)
   no enzyme is linked to this step in the database
   follows step 2
8. apigenin-7,4'-dimethyl ether + dioxygen + NADPH + H+ => ladanein + H2O + NADP+ (EC 1.14.13; RXN-14751)
   enzyme: apigenin-7,4'-dimethyl ether 6-hydroxylase, encoded by TP57577_TGAC_V2_GENE19696, TP57577_TGAC_V2_GENE19702, TP57577_TGAC_V2_GENE28772, TP57577_TGAC_V2_GENE442, TP57577_TGAC_V2_GENE31468, TP57577_TGAC_V2_GENE19899, TP57577_TGAC_V2_GENE19902, TP57577_TGAC_V2_GENE19918, TP57577_TGAC_V2_GENE19919, TP57577_TGAC_V2_GENE15340, TP57577_TGAC_V2_GENE6169, TP57577_TGAC_V2_GENE20541, TP57577_TGAC_V2_GENE32600, TP57577_TGAC_V2_GENE32604
9. S-adenosyl-L-methionine + ladanein => H+ + salvigenin + S-adenosyl-L-homocysteine (EC 2.1.1; RXN-14752)
   no enzyme is linked to this step in the database
   follows step 6, 7

Genes (15): TP57577_TGAC_V2_GENE1057, TP57577_TGAC_V2_GENE19696, TP57577_TGAC_V2_GENE19702, TP57577_TGAC_V2_GENE28772, TP57577_TGAC_V2_GENE442, TP57577_TGAC_V2_GENE31468, TP57577_TGAC_V2_GENE19899, TP57577_TGAC_V2_GENE19902, TP57577_TGAC_V2_GENE19918, TP57577_TGAC_V2_GENE19919, TP57577_TGAC_V2_GENE15340, TP57577_TGAC_V2_GENE6169, TP57577_TGAC_V2_GENE20541, TP57577_TGAC_V2_GENE32600, TP57577_TGAC_V2_GENE32604
